Serine biosynthesis in Flaviflexus salsibiostraticola KCTC 33148

Genome GCF_003952265.1 (Actinomycetota); 4 of 4 orthologous groups present.

- SerA, Phosphoglycerate dehydrogenase (COG0111; EC 1.1.1.95): EJO69_RS00430 (WP_281272844.1, 414 aa), EJO69_RS01680 (WP_126038377.1, 332 aa), EJO69_RS02245 (WP_211331474.1, 346 aa), EJO69_RS02635 (WP_126038856.1, 303 aa), EJO69_RS06565 (WP_126040383.1, 341 aa)
  (2R)-3-phosphoglycerate + NAD(+) = 3-phosphooxypyruvate + NADH + H(+)
- SerC, Phosphoserine aminotransferase (COG1932; EC 2.6.1.52): EJO69_RS09650 (WP_126041369.1, 362 aa)
  (1) O-phospho-L-serine + 2-oxoglutarate = 3-phosphooxypyruvate + L-glutamate. (2) 4-(phosphooxy)-L-threonine + 2-oxoglutarate = (R)-3-hydroxy-2-oxo-4-phosphooxybutanoate + L-glutamate
- SerB, Phosphoserine phosphatase (COG0560; EC 3.1.3.3): EJO69_RS01495 (WP_245993802.1, 206 aa)
  (1) O-phospho-L-serine + H2O = L-serine + phosphate. (2) O-phospho-D-serine + H2O = D-serine + phosphate
- GlyA, Glycine/serine hydroxymethyltransferase (COG0112; EC 2.1.2.1): EJO69_RS04605 (WP_126042345.1, 420 aa)
  (6R)-5,10-methylene-5,6,7,8-tetrahydrofolate + glycine + H2O = (6S)-5,6,7,8-tetrahydrofolate + L-serine
